Pnalgiovense (Penicillium-GEMs): Transport, plasma membrane
Organism: Penicillium nalgiovense
22 reactions.
The model file names no subsystems; reactions are grouped by the subsystem or pathway that their identifiers have in BiGG, VMH, KEGG or MetaCyc, so a group may be only a fragment of its pathway.

- Water mitochondrion [CCO-MIT-LUM] <-> H2O [CCO-CYTOSOL]. water diffusion mitochondrion, no gene assigned.
- fumarate [CCO-MIT-LUM] <-> fumarate [CCO-CYTOSOL]. fumarate mitochondrial permease, no gene assigned.
- dihydrofolate mitochondrion [CCO-MIT-LUM] <-> 7,8-dihydrofolate monoglutamate [CCO-CYTOSOL]. dihydrofolate mitochondrial permease, no gene assigned.
- CO2 [CCO-CYTOSOL] <-> CARBON-DIOXIDE_CCO-EXTRACELLULAR no name [CCO-EXTRACELLULAR]. boundary export CO2, no gene assigned.
- 2-OXOBUT-3-ENANOATE_CCO-EXTRACELLULAR no name [CCO-EXTRACELLULAR] -> 2-OXOBUT-3-ENANOATE_CCO-BOUNDARY no name [CCO-BOUNDARY]. boundary export 2oxybutenoate, no gene assigned.
- H2O [CCO-EXTRACELLULAR] -> water boundary [CCO-BOUNDARY]. boundary export water, no gene assigned.
- sulfur boundary [CCO-BOUNDARY] <-> sulfur extracellular [CCO-EXTRACELLULAR]. boundary sulfur, no gene assigned.
- sulfur extracellular [CCO-EXTRACELLULAR] <-> S0 [CCO-CYTOSOL]. import of sulfur, no gene assigned.
- pimelate boundary [CCO-CYTOSOL] <-> pimelate boundary [CCO-EXTRACELLULAR]. import Pimelate, no gene assigned.
- phosphate boundary [CCO-BOUNDARY] <-> Pi_CCO-EXTRACELLULAR no name [CCO-EXTRACELLULAR]. boundary Pi, no gene assigned.
- Iron 2 boundary [CCO-BOUNDARY] <-> Iron 2 extracellular [CCO-EXTRACELLULAR]. boundary Fe2+, no gene assigned.
- Iron 2 extracellular [CCO-EXTRACELLULAR] <-> Fe2+ [CCO-CYTOSOL]. import of Fe2+, no gene assigned.
- glucose boundary [CCO-BOUNDARY] -> alpha-D-glucopyranose [CCO-EXTRACELLULAR]. boundary glucose, no gene assigned.
- oxygen [CCO-EXTRACELLULAR] <-> oxygen [CCO-CYTOSOL]. import of oxygen, no gene assigned.
- oxygen boundary [CCO-BOUNDARY] -> oxygen [CCO-EXTRACELLULAR]. boundary oxygen, no gene assigned.
- phosphate boundary [CCO-BOUNDARY] <-> phosphate extracellular [CCO-EXTRACELLULAR]. boundary phosphate, no gene assigned.
- phosphate extracellular [CCO-EXTRACELLULAR] <-> diphosphate [CCO-CYTOSOL]. import of phosphate, no gene assigned.
- sulfate boundary [CCO-BOUNDARY] <-> sulfate [CCO-EXTRACELLULAR]. creation of sulfate, no gene assigned. Closed in the default model.
- NH3 boundary [CCO-BOUNDARY] <-> ammonia [CCO-EXTRACELLULAR]. creation of NH3, no gene assigned.
- thiamine boundary [CCO-BOUNDARY] <-> thiamine [CCO-EXTRACELLULAR]. creation of thiamine, no gene assigned.
- biomass [CCO-CYTOSOL] -> biomass extracellular [CCO-EXTRACELLULAR]. growth, no gene assigned.
Boundary reactions, CCO-BOUNDARY, both ways: pimelate boundary.